# Nonribosomal peptide structures - Mycolicibacterium psychrotolerans
KEGG pathway mpsc01054
Organism: Mycolicibacterium psychrotolerans (Prokaryotes > Bacteria > Actinomycetota > Mycolicibacterium)
Derived from the reference map by orthology, which does not show that the pathway is active here.
Class: Metabolism > Metabolism of terpenoids and polyketides

Genes
MPSYJ_55290: aspartate racemase [K01779; EC 5.1.1.13]
